Pathway: Quorum sensing - Chryseobacterium oranimense
KEGG pathway cora02024
Organism: Chryseobacterium oranimense (Prokaryotes > Bacteria > Bacteroidota > Chryseobacterium)
Genes are placed on KEGG's reference pathway by orthology. The organism may not use every step.
Class: Cellular Processes > Cellular community - prokaryotes

## Genes
  N0B40_08795: anthranilate synthase component I family protein [K01657; EC 4.1.3.27]
  N0B40_08800: aminodeoxychorismate/anthranilate synthase component II [K01658; EC 4.1.3.27]
  N0B40_01790: long-chain fatty acid--CoA ligase [K01897; EC 6.2.1.3]
  N0B40_02805: long-chain fatty acid--CoA ligase [K01897; EC 6.2.1.3]
  N0B40_09335: long-chain fatty acid--CoA ligase [K01897; EC 6.2.1.3]
  N0B40_05990: Crp/Fnr family transcriptional regulator [K10914]
  N0B40_07090: Crp/Fnr family transcriptional regulator [K10914]
  ribA (N0B40_12990): GTP cyclohydrolase II [K01497; EC 3.5.4.25]
  ribD (N0B40_12080): bifunctional diaminohydroxyphosphoribosylaminopyrimidine deaminase/5-amino-6-(5-phosphoribosylamino)uracil reductase RibD [K11752; EC 3.5.4.26, 1.1.1.193]
  N0B40_06680: TolC family protein [K18139]
  N0B40_11360: efflux transporter outer membrane subunit [K18139]
  N0B40_19555: efflux transporter outer membrane subunit [K18139]
  yidC (N0B40_19145): membrane protein insertase YidC [K03217]
  secD (N0B40_08235): protein translocase subunit SecD [K12257]
  secE (N0B40_18660): preprotein translocase subunit SecE [K03073]
  secG (N0B40_11070): preprotein translocase subunit SecG [K03075]
  secY (N0B40_13350): preprotein translocase subunit SecY [K03076]
  yajC (N0B40_18260): preprotein translocase subunit YajC [K03210]
  secA (N0B40_16460): preprotein translocase subunit SecA [K03070; EC 7.4.2.8]
  ftsY (N0B40_19715): signal recognition particle-docking protein FtsY [K03110]
  ffh (N0B40_05090): signal recognition particle protein [K03106; EC 3.6.5.4]
  N0B40_17750: phospholipase C, phosphocholine-specific [K01114; EC 3.1.4.3]
  N0B40_19885: lantibiotic dehydratase [K20483; EC 3.13.2.4]
